Organism: Pseudomonas syringae pv. coryli. Proteins placed by automatic annotation (unreviewed entries).

Sub-pathway: thiamine phosphate from 4-amino-2-methyl-5-diphosphomethylpyrimidine and 4-methyl-5-(2-phosphoethyl)-thiazole
Step 1 of 1: thiamine phosphate synthase (EC 2.5.1.3). Genes: thiE (ALO75_04513, A0A0P9P188)
  2-(2-carboxy-4-methylthiazol-5-yl)ethyl phosphate + 4-amino-2-methyl-5-(diphosphooxymethyl)pyrimidine + 2 H(+) = thiamine phosphate + CO2 + diphosphate [RHEA:47848]
  2-[(2R,5Z)-2-carboxy-4-methylthiazol-5(2H)-ylidene]ethyl phosphate + 4-amino-2-methyl-5-(diphosphooxymethyl)pyrimidine + 2 H(+) = thiamine phosphate + CO2 + diphosphate [RHEA:47844]
  4-methyl-5-(2-phosphooxyethyl)-thiazole + 4-amino-2-methyl-5-(diphosphooxymethyl)pyrimidine + H(+) = thiamine phosphate + diphosphate [RHEA:22328]

Sub-pathway: thiamine diphosphate from thiamine phosphate
Step 1 of 1: thiamine-phosphate kinase (EC 2.7.4.16). Genes: thiL (ALO75_02537, A0A0P9NQ83)
  thiamine phosphate + ATP = thiamine diphosphate + ADP [RHEA:15913]

Not placed at a step:
Member: tRNA uracil 4-sulfurtransferase (EC 2.8.1.4). Genes: thiI (ALO75_05237, A0A0P9QE81)
  [ThiI sulfur-carrier protein]-S-sulfanyl-L-cysteine + a uridine in tRNA + 2 reduced [2Fe-2S]-[ferredoxin] + ATP + H(+) = [ThiI sulfur-carrier protein]-L-cysteine + a 4-thiouridine in tRNA + 2 oxidized [2Fe-2S]-[ferredoxin] + AMP + diphosphate [RHEA:24176]
  [ThiS sulfur-carrier protein]-C-terminal Gly-Gly-AMP + S-sulfanyl-L-cysteinyl-[cysteine desulfurase] + AH2 = [ThiS sulfur-carrier protein]-C-terminal-Gly-aminoethanethioate + L-cysteinyl-[cysteine desulfurase] + A + AMP + 2 H(+) [RHEA:43340]
Member: phosphomethylpyrimidine synthase (EC 4.1.99.17). Genes: thiC (ALO75_01342, A0A0P9MES8)
  5-amino-1-(5-phospho-beta-D-ribosyl)imidazole + S-adenosyl-L-methionine = 4-amino-2-methyl-5-(phosphooxymethyl)pyrimidine + CO + 5'-deoxyadenosine + formate + L-methionine + 3 H(+) [RHEA:24840]
Member: thiazole synthase (EC 2.8.1.10). Genes: thiG (ALO75_03674, A0A0P9SJR5)
  [ThiS sulfur-carrier protein]-C-terminal-Gly-aminoethanethioate + 2-iminoacetate + 1-deoxy-D-xylulose 5-phosphate = [ThiS sulfur-carrier protein]-C-terminal Gly-Gly + 2-[(2R,5Z)-2-carboxy-4-methylthiazol-5(2H)-ylidene]ethyl phosphate + 2 H2O + H(+) [RHEA:26297]
Other members. Genes: ALO75_01560 (A0A0N8R451)

Pathway: thiamine diphosphate biosynthesis (cofactor biosynthesis) in Pseudomonas syringae pv. coryli.
